One subsystem of AGORA2 Syntrophus aciditrophicus SB, a genome-scale metabolic model of Syntrophus aciditrophicus SB, version 2.01: 12 reactions and 12 genes.

- Citrate <=> cis-Aconitate + H2O in the cytosol. aconitase (half-reaction A, Citrate hydro-lyase) (EC 4.2.1.3), encoded by unknown gene and SYN_RS09095. MetaNetX MNXR443.
- cis-Aconitate + H2O <=> Isocitrate in the cytosol. aconitase (half-reaction B, Isocitrate hydro-lyase) (EC 4.2.1.3), encoded by SYN_RS09095 and unknown gene. MetaNetX MNXR30609.
- Isocitrate + NAD+ <=> 2-Oxoglutarate + CO2 + NADH in the cytosol. isocitrate dehydrogenase NAD (EC 1.1.1.41), no gene assigned. MetaNetX MNXR31728.
- Isocitrate + NADP+ => 2-Oxoglutarate + CO2 + NADPH in the cytosol. Isocitrate Dehydrogenase (NADP) (EC 1.1.1.42), no gene assigned.
- FADH2 + Ubiquinone-8 <=> FAD + Ubiquinol-8 in the cytosol. succinate dehyrdogenase (EC 1.3.99.1), no gene assigned. MetaNetX MNXR84240.
- Fumarate + Menaquinol 8 => Menaquinone 8 + Succinate in the cytosol. fumarate reductase (EC 1.3.99.1), no gene assigned. MetaNetX MNXR26704.
- FAD + Succinate <=> FADH2 + Fumarate in the cytosol. succinate dehydrogenase (EC 1.3.5.2), no gene assigned. MetaNetX MNXR82874.
- 2-Demethylmenaquinol 8 + Fumarate => 2-Demethylmenaquinone 8 + Succinate in the cytosol. fumarate reductase (EC 1.3.99.1), no gene assigned. MetaNetX MNXR69006.
- ATP + CoA + Succinate <=> ADP + phosphate + Succinyl-CoA in the cytosol. succinyl-CoA synthetase (ADP-forming) (EC 6.2.1.5), encoded by (SYN_RS11465 or SYN_RS00110) and SYN_RS11470. MetaNetX MNXR4958.
- CO2 + Reduced ferredoxin + Succinyl-CoA => 2-Oxoglutarate + CoA + Oxidized ferredoxin + H+ in the cytosol. 2-oxoglutarate synthase (irreversible), encoded by (SYN_RS11450 or SYN_RS15095) or SYN_RS11460 or (SYN_RS11455 or SYN_RS04105) or SYN_RS15880.
- Fumarate + Ubiquinol-8 => Ubiquinone-8 + Succinate in the cytosol. fumarate reductase (EC 1.3.99.1), no gene assigned.
- Fumarate + H2O <=> L-malate in the cytosol. Fumarase (EC 4.2.1.2), encoded by SYN_RS00405 or SYN_RS00400. Rhea 12463; KEGG R01082; MetaNetX MNXR99705.

Genes: SYN_RS09095, SYN_RS00405, SYN_RS00400, SYN_RS11450, SYN_RS15095, SYN_RS11460, SYN_RS11455, SYN_RS04105, SYN_RS15880, SYN_RS11465, SYN_RS00110, SYN_RS11470

Subsystem: Citric acid cycle